A KEGG organism pathway
Organism: Neogale vison (American mink) (Eukaryotes > Animals > Mammals > Carnivora)
Projected from a reference pathway through KEGG orthologs, so not all of it need apply to this organism.

Reactions
- Caffeine => 1,7-Dimethylxanthine. Caffeine + NADPH + Oxygen + H+ <=> 1,7-Dimethylxanthine + NADP+ + Formaldehyde + H2O (R07939, EC 1.14.14.1). Catalysed by cytochrome P450 family 1 subfamily A2: 122893016.
- 1-Methylxanthine => 1-Methyluric acid. 1-Methylxanthine + H2O + Oxygen <=> 1-Methyluric acid + Hydrogen peroxide (R07942, EC 1.17.3.2). Catalysed by xanthine dehydrogenase/oxidase: XDH (122915181).
- 1,3,7-Trimethyluric acid => 3,6,8-Trimethylallantoin. 1,3,7-Trimethyluric acid + Oxygen + 2 H2O <=> 3,6,8-Trimethylallantoin + CO2 + Hydrogen peroxide (R07981, EC 1.7.3.3). Catalysed by urate oxidase: 122898753.
- 1,7-Dimethylxanthine <=> 5-Acetylamino-6-formylamino-3-methyluracil (R07940, EC 2.3.1.5). Catalysed by arylamine N-acetyltransferase: 122889838.
- 1,7-Dimethylxanthine <=> 1-Methylxanthine (R07943, EC 1.14.14.1). Catalysed by cytochrome P450 family 1 subfamily A2: 122893016.
- 1,7-Dimethylxanthine <=> 1,7-Dimethyluric acid (R07945, EC 1.14.14.1). Catalysed by cytochrome P450 family 1 subfamily A2: 122893016.
- 1,7-Dimethylxanthine => 1,7-Dimethyluric acid. 1,7-Dimethylxanthine + Oxygen + H2O <=> 1,7-Dimethyluric acid + Hydrogen peroxide (R07977, EC 1.17.3.2). Catalysed by xanthine dehydrogenase/oxidase: XDH.
- Theobromine => 3,7-Dimethyluric acid. Theobromine + H2O + Oxygen <=> 3,7-Dimethyluric acid + Hydrogen peroxide (R07978, EC 1.17.3.2). Catalysed by xanthine dehydrogenase/oxidase: XDH.
- 7-Methylxanthine => 7-Methyluric acid. 7-Methylxanthine + Oxygen + H2O <=> 7-Methyluric acid + Hydrogen peroxide (R07979, EC 1.17.3.2). Catalysed by xanthine dehydrogenase/oxidase: XDH.

This pathway is Caffeine metabolism - Neogale vison (American mink).
KEGG pathway nvs00232
Class: Metabolism > Biosynthesis of other secondary metabolites
